MapMan bin: Lipid metabolism > glycerolipid biosynthesis > phosphatidylethanolamine > extramitochondrial phosphatidylserine decarboxylation pathway > phosphatidylserine decarboxylase
Species: Capsicum annuum
Database: MapMan bin assignment (PLAZA 5.0)
Identifier: 5.2.4.2.1
Parent bin: Lipid metabolism > glycerolipid biosynthesis > phosphatidylethanolamine > extramitochondrial phosphatidylserine decarboxylation pathway

Genes assigned to this bin (1):
- CAN.G523.97
